Gluconeogenesis in Natronincola peptidivorans

Class: Carbohydrate biosynthesis. Proteins placed by automatic annotation (unreviewed entries).

Member: glucose-6-phosphate isomerase (EC 5.3.1.9). Genes: pgi (SAMN05660297_03111, A0A1I0G9U3)
  alpha-D-glucose 6-phosphate = beta-D-fructose 6-phosphate [RHEA:11816]
Member: triose-phosphate isomerase (EC 5.3.1.1). Genes: tpiA (SAMN05660297_03359, A0A1I0GTD7)
  D-glyceraldehyde 3-phosphate = dihydroxyacetone phosphate [RHEA:18585]
Member: phosphoenolpyruvate carboxykinase (ATP) (EC 4.1.1.49). Genes: SAMN05660297_03159 (A0A1I0GFV4)
  oxaloacetate + ATP = phosphoenolpyruvate + ADP + CO2 [RHEA:18617]
Member: L-serine ammonia-lyase (EC 4.3.1.17). Genes: SAMN05660297_00469 (A0A1H9YYF7)
  L-serine = pyruvate + NH4(+) [RHEA:19169]
